NUDCD1: predicted functional interactions
Reactome functional interaction network. Organism: Homo sapiens.

NUDCD1 has a predicted functional interaction (classifier score) with DHX15 (0.91), PLD3 (0.91).